EMBL GEMs Microbacterium chocolatum SIT 101: Phosphate and sulfur
Organism: Microbacterium chocolatum SIT 101
4 reactions and 1 gene.
The model file names no subsystems; reactions are grouped by the subsystem or pathway that their identifiers have in BiGG, VMH, KEGG or MetaCyc, so a group may be only a fragment of its pathway.

1. FmnRD dependent monooxygenase  methanesulfonate
   Methanesulfonate + O2 + Flavin mononucleotide reduced → Formaldehyde + FMN + H+ + H2O + Sulfite  (cytosol)
   Genes: WP_064319200.1

2. Sulfite reductase  NADPH2, EC 1.8.1.2
   4 H+ + 3 NADPH + Sulfite → 3 H2O + Hydrogen sulfide + 3 NADP+  (cytosol)

3. FMN dependent monooxygenase  hexanesulfonate
   O2 + Flavin mononucleotide reduced + Hexanesulfonate → FMN + H+ + H2O + Sulfite + Hexanal  (cytosol)
   Genes: WP_064319200.1

4. FMN dependent monooxygenase  taurine
   O2 + Taurine + Flavin mononucleotide reduced → FMN + H+ + H2O + Sulfite + Aminoacetaldehyde  (cytosol)
   Genes: WP_064319200.1